Pectin degradation in Helcococcus kunzii ATCC 51366

Class: Glycan metabolism. Proteins placed by automatic annotation (unreviewed entries).

Sub-pathway: 2-dehydro-3-deoxy-D-gluconate from pectin
Step 4 of 5: 5-dehydro-4-deoxy-D-glucuronate isomerase (EC 5.3.1.17). Genes: kduI (HMPREF9709_01624, H3NQL3)
  5-dehydro-4-deoxy-D-glucuronate = 3-deoxy-D-glycero-2,5-hexodiulosonate [RHEA:23896]
